A KEGG organism pathway
Organism: Actinobacillus equuli subsp. equuli (Prokaryotes > Bacteria > other Gammaproteobacteria > Actinobacillus)
Projected from a reference pathway through KEGG orthologs, so not all of it need apply to this organism.

Genes
- ACEE_05545: endonuclease III [K10773; EC 3.2.2.-, 4.2.99.18]
- ACEE_02310: uracil-DNA glycosylase [K03648; EC 3.2.2.27]
- ACEE_10440: adenine glycosylase [K03575; EC 3.2.2.31]
- ACEE_07640: formamidopyrimidine-DNA glycosylase [K10563; EC 3.2.2.23, 4.2.99.18]
- ACEE_07890: DNA-3-methyladenine glycosidase [K01246; EC 3.2.2.20]
- ACEE_01830: exodeoxyribonuclease III [K01142; EC 3.1.11.2]
- ACEE_02290: endonuclease IV [K01151; EC 3.1.21.2]
- ACEE_04605: DNA polymerase I [K02335; EC 2.7.7.7]
- ACEE_02700: ssDNA exonuclease RecJ [K07462; EC 3.1.-.-]
- ligA (ACEE_00115): NAD-dependent DNA ligase LigA [K01972; EC 6.5.1.2]

The pathway described above: Base excision repair - Actinobacillus equuli subsp. equuli
KEGG pathway aeu03410
Class: Genetic Information Processing > Replication and repair
